A KEGG organism pathway
Organism: Novipirellula sp. SH528 (Prokaryotes > Bacteria > Planctomycetota > Novipirellula)
Projected from a reference pathway through KEGG orthologs, so not all of it need apply to this organism.
Only part of this genome's gene assignments is listed here.

Reactions:
* Enzyme N6-(dihydrolipoyl)lysine => Enzyme N6-(lipoyl)lysine. Enzyme N6-(dihydrolipoyl)lysine + NAD+ <=> Enzyme N6-(lipoyl)lysine + NADH + H+ (R07618, EC 1.8.1.4). Catalysed by dihydrolipoyl dehydrogenase: lpdA (SH528x_000547), lpdA (SH528x_001321).

The pathway described above: Lysine degradation - Novipirellula sp. SH528
KEGG pathway novi00310
Class: Metabolism > Amino acid metabolism
